DNA replication in Ktedonobacter racemifer DSM 44963

Class: Genetic information processing. Proteins placed by automatic annotation (unreviewed entries).

Member: ribonucleoside-diphosphate reductase (EC 1.17.4.1). Genes: Krac_12467 (D6TH84), Krac_12468 (D6TH85), Krac_6828 (D6TPI9)
  a 2'-deoxyribonucleoside 5'-diphosphate + [thioredoxin]-disulfide + H2O = a ribonucleoside 5'-diphosphate + [thioredoxin]-dithiol [RHEA:23252]
